AGORA2 Neisseria subflava NJ9703: Sulfur metabolism
Organism: Neisseria subflava NJ9703
5 reactions and 7 genes.
Reactions are grouped by the subsystem they have in other AGORA2 strains.

reaction | equation | compartment | EC | gene rule | PMID
Adenosine phosphosulfate reductase (Menaquinol) | Menaquinol 8 + Phosphoadenosine phosphosulfate → 2 H+ + Menaquinone 8 + adenosine 3,5-bismonophosphate(4-) + Sulfite | cytoplasm | 1.8.4.8 | 546268.4.2223_12.peg | -
sulfite reductase (NADPH2) | 5 H+ + 3 NADPH + Sulfite → 3 H2O + Hydrogen sulfide + 3 NADP+ | cytoplasm | 1.8.1.2 | 546268.4.1214_15.peg or 546268.4.1217_14.peg | -
Sulfate adenyltransferase | ATP + GTP + H2O + sulfate → 5-adenylyl sulfate(2-) + GDP + phosphate + Diphosphate | cytoplasm | 2.7.7.4 | 546268.4.peg.1209 or 546268.4.peg.674 | -
AMP,sulfite:thioredoxin-disulfide oxidoreductase(adenosine-5-phosphosulfate-forming) | H2O + Phosphoadenosine phosphosulfate + Reduced thioredoxin → AMP + 2 H+ + phosphate + Sulfite + Oxidized thioredoxin | cytoplasm | 1.8.4.10 | g.2187.peg.1858 and g.2187.peg.1858 | -
Thioredoxin reductase (EC 1.8.1.9) | H+ + NADPH + Oxidized thioredoxin ⇌ NADP+ + Reduced thioredoxin | cytoplasm | 1.8.1.9 | g.2187.peg.1722 | -

Genes: 546268.4.2223_12.peg, g.2187.peg.1858, 546268.4.peg.1209, 546268.4.peg.674, 546268.4.1214_15.peg, 546268.4.1217_14.peg, g.2187.peg.1722